Pathway: Terpenoid backbone biosynthesis - Microbacterium binotii
KEGG pathway mbin00900
Organism: Microbacterium binotii (Prokaryotes > Bacteria > Actinomycetota > Microbacterium)
Projected from a reference pathway through KEGG orthologs, so not all of it need apply to this organism.
Only part of this genome's gene assignments is listed here.
Class: Metabolism > Metabolism of terpenoids and polyketides

Terpenoids, also known as isoprenoids, are a large class of natural products consisting of isoprene (C5) units. There are two biosynthetic pathways, the mevalonate pathway and the non-mevalonate pathway or the MEP/DOXP pathway, for the terpenoid building blocks: isopentenyl diphosphate (IPP) and dimethylallyl diphosphate (DMAPP). The action of prenyltransferases then generates higher-order building blocks: geranyl diphosphate (GPP), farsenyl diphosphate (FPP), and geranylgeranyl diphosphate (GGPP), which are the precursors of monoterpenoids (C10), sesquiterpenoids (C15), and diterpenoids (C20), respectively. Condensation of these building blocks gives rise to the precursors of sterols (C30) and carotenoids (C40). The MEP/DOXP pathway is absent in higher animals and fungi, but in green plants the MEP/DOXP and mevalonate pathways co-exist in separate cellular compartments. The MEP/DOXP pathway, operating in the plastids, is responsible for the formation of essential oil monoterpenes and linalyl acetate, some sesquiterpenes, diterpenes, and carotenoids and phytol. The mevalonate pathway, operating in the cytosol, gives rise to triterpenes, sterols, and most sesquiterpenes.

## C5 isoprenoid biosynthesis, non-mevalonate pathway (module M00096, complete in this genome)
1) D-Glyceraldehyde 3-phosphate + Pyruvate <=> 1-Deoxy-D-xylulose 5-phosphate. Pyruvate + D-Glyceraldehyde 3-phosphate <=> 1-Deoxy-D-xylulose 5-phosphate + CO2 (R05636, EC 2.2.1.7). Catalysed by 1-deoxy-D-xylulose-5-phosphate synthase: dxs (LXM64_08995).
2) 1-Deoxy-D-xylulose 5-phosphate => 2-C-Methyl-D-erythritol 4-phosphate. 2-C-Methyl-D-erythritol 4-phosphate + NADP+ <=> 1-Deoxy-D-xylulose 5-phosphate + NADPH + H+ (R05688, EC 1.1.1.267). Catalysed by 1-deoxy-D-xylulose-5-phosphate reductoisomerase: dxr (LXM64_11360).
3) 2-C-Methyl-D-erythritol 4-phosphate => 4-(Cytidine 5'-diphospho)-2-C-methyl-D-erythritol. 2-C-Methyl-D-erythritol 4-phosphate + CTP <=> 4-(Cytidine 5'-diphospho)-2-C-methyl-D-erythritol + Diphosphate (R05633, EC 2.7.7.60). Catalysed by 2-C-methyl-D-erythritol 4-phosphate cytidylyltransferase / 2-C-methyl-D-erythritol 2,4-cyclodiphosphate synthase: ispD (LXM64_04920).
4) 4-(Cytidine 5'-diphospho)-2-C-methyl-D-erythritol => 2-Phospho-4-(cytidine 5'-diphospho)-2-C-methyl-D-erythritol. 4-(Cytidine 5'-diphospho)-2-C-methyl-D-erythritol + ATP <=> 2-Phospho-4-(cytidine 5'-diphospho)-2-C-methyl-D-erythritol + ADP (R05634, EC 2.7.1.148). Catalysed by 4-diphosphocytidyl-2-C-methyl-D-erythritol kinase: LXM64_05670.
5) 2-Phospho-4-(cytidine 5'-diphospho)-2-C-methyl-D-erythritol => 2-C-Methyl-D-erythritol 2,4-cyclodiphosphate. 2-Phospho-4-(cytidine 5'-diphospho)-2-C-methyl-D-erythritol <=> 2-C-Methyl-D-erythritol 2,4-cyclodiphosphate + CMP (R05637, EC 4.6.1.12). Catalysed by 2-C-methyl-D-erythritol 4-phosphate cytidylyltransferase / 2-C-methyl-D-erythritol 2,4-cyclodiphosphate synthase: ispD.
6) 2-C-Methyl-D-erythritol 2,4-cyclodiphosphate => 1-Hydroxy-2-methyl-2-butenyl 4-diphosphate. 2-C-Methyl-D-erythritol 2,4-cyclodiphosphate + 2 Reduced ferredoxin <=> 1-Hydroxy-2-methyl-2-butenyl 4-diphosphate + H2O + 2 Oxidized ferredoxin (R08689, EC 1.17.7.1). Catalysed by (E)-4-hydroxy-3-methylbut-2-enyl-diphosphate synthase: ispG (LXM64_11330). Alternatively: 1-Hydroxy-2-methyl-2-butenyl 4-diphosphate + H2O + Oxidized flavodoxin <=> 2-C-Methyl-D-erythritol 2,4-cyclodiphosphate + Reduced flavodoxin (R10859, EC 1.17.7.3). Catalysed by (E)-4-hydroxy-3-methylbut-2-enyl-diphosphate synthase: ispG.
7) 1-Hydroxy-2-methyl-2-butenyl 4-diphosphate => Isopentenyl diphosphate. 1-Hydroxy-2-methyl-2-butenyl 4-diphosphate + 2 Reduced ferredoxin + 2 H+ <=> Isopentenyl diphosphate + 2 Oxidized ferredoxin + H2O (R05884, EC 1.17.7.4). Catalysed by 4-hydroxy-3-methylbut-2-en-1-yl diphosphate reductase: LXM64_05990.
8) Isopentenyl diphosphate <=> Dimethylallyl diphosphate (R01123, EC 5.3.3.2). Catalysed by isopentenyl-diphosphate Delta-isomerase: idi (LXM64_06620), fni (LXM64_08645).

## C5 isoprenoid biosynthesis, mevalonate pathway (module M00095, complete in this genome)
1) Acetyl-CoA <=> Acetoacetyl-CoA. 2 Acetyl-CoA <=> CoA + Acetoacetyl-CoA (R00238, EC 2.3.1.9). Catalysed by acetyl-CoA C-acetyltransferase: LXM64_07140, LXM64_10730.
2) Acetoacetyl-CoA + Acetyl-CoA => (S)-3-Hydroxy-3-methylglutaryl-CoA. (S)-3-Hydroxy-3-methylglutaryl-CoA + CoA <=> Acetyl-CoA + H2O + Acetoacetyl-CoA (R01978, EC 2.3.3.10). Catalysed by hydroxymethylglutaryl-CoA synthase: LXM64_08655.
3) (S)-3-Hydroxy-3-methylglutaryl-CoA => (R)-Mevalonate. (R)-Mevalonate + CoA + 2 NADP+ <=> (S)-3-Hydroxy-3-methylglutaryl-CoA + 2 NADPH + 2 H+ (R02082, EC 1.1.1.34). Catalysed by hydroxymethylglutaryl-CoA reductase (NADPH): LXM64_08650.
4) (R)-Mevalonate => (R)-5-Phosphomevalonate. ATP + (R)-Mevalonate <=> ADP + (R)-5-Phosphomevalonate (R02245, EC 2.7.1.36). Catalysed by mevalonate kinase: mvk (LXM64_08630).
5) (R)-5-Phosphomevalonate => (R)-5-Diphosphomevalonate. ATP + (R)-5-Phosphomevalonate <=> ADP + (R)-5-Diphosphomevalonate (R03245, EC 2.7.4.2). Catalysed by phosphomevalonate kinase: LXM64_08640.
6) (R)-5-Diphosphomevalonate => Isopentenyl diphosphate. ATP + (R)-5-Diphosphomevalonate <=> ADP + Orthophosphate + Isopentenyl diphosphate + CO2 (R01121, EC 4.1.1.33). Catalysed by diphosphomevalonate decarboxylase: mvaD (LXM64_08635).
7) Isopentenyl diphosphate <=> Dimethylallyl diphosphate. Reaction R01123 (idi, fni), as in step 8 of module M00096.

## C10-C20 isoprenoid biosynthesis, bacteria (module M00364, complete in this genome)
1) Dimethylallyl diphosphate + Isopentenyl diphosphate => Geranyl diphosphate. Dimethylallyl diphosphate + Isopentenyl diphosphate <=> Diphosphate + Geranyl diphosphate (R01658, EC 2.5.1.1). Catalysed by geranylgeranyl diphosphate synthase, type I: LXM64_10060; geranylgeranyl diphosphate synthase, type II: LXM64_06615.
2) Geranyl diphosphate + Isopentenyl diphosphate => trans,trans-Farnesyl diphosphate. Geranyl diphosphate + Isopentenyl diphosphate <=> Diphosphate + trans,trans-Farnesyl diphosphate (R02003, EC 2.5.1.10). Catalysed by geranylgeranyl diphosphate synthase, type I: LXM64_10060; geranylgeranyl diphosphate synthase, type II: LXM64_06615.
3) trans,trans-Farnesyl diphosphate + Isopentenyl diphosphate => Geranylgeranyl diphosphate. trans,trans-Farnesyl diphosphate + Isopentenyl diphosphate <=> Diphosphate + Geranylgeranyl diphosphate (R02061, EC 2.5.1.29). Catalysed by geranylgeranyl diphosphate synthase, type I: LXM64_10060; geranylgeranyl diphosphate synthase, type II: LXM64_06615.

## Further reactions
- Geranyl diphosphate + Isopentenyl diphosphate => 2-cis,6-trans-Farnesyl diphosphate. Geranyl diphosphate + Isopentenyl diphosphate <=> 2-cis,6-trans-Farnesyl diphosphate + Diphosphate (R08528, EC 2.5.1.68). Catalysed by short-chain Z-isoprenyl diphosphate synthase: LXM64_05945.
- 1-Hydroxy-2-methyl-2-butenyl 4-diphosphate => Dimethylallyl diphosphate. Dimethylallyl diphosphate + 2 Oxidized ferredoxin + H2O <=> 1-Hydroxy-2-methyl-2-butenyl 4-diphosphate + 2 Reduced ferredoxin + 2 H+ (R08210, EC 1.17.7.4). Catalysed by 4-hydroxy-3-methylbut-2-en-1-yl diphosphate reductase: LXM64_05990.
- trans,trans-Farnesyl diphosphate => di-trans,poly-cis-Undecaprenyl diphosphate. trans,trans-Farnesyl diphosphate + 8 Isopentenyl diphosphate <=> di-trans,poly-cis-Undecaprenyl diphosphate + 8 Diphosphate (R06447, EC 2.5.1.31). Catalysed by undecaprenyl diphosphate synthase: LXM64_09370.

## Modules complete in this genome
- C10-C20 isoprenoid biosynthesis, bacteria (M00364)
- C10-C20 isoprenoid biosynthesis, archaea (M00365)
- C5 isoprenoid biosynthesis, mevalonate pathway (M00095)
- C5 isoprenoid biosynthesis, non-mevalonate pathway (M00096)
